A KEGG organism pathway
Organism: Chroococcidiopsis thermalis (Prokaryotes > Bacteria > Cyanobacteriota > Chroococcidiopsis)
Projected from a reference pathway through KEGG orthologs, so not all of it need apply to this organism.

[Reactions]
* UDP-N-acetyl-alpha-D-glucosamine => UDP-N-acetyl-3-(1-carboxyvinyl)-D-glucosamine. Phosphoenolpyruvate + UDP-N-acetyl-alpha-D-glucosamine <=> UDP-N-acetyl-3-(1-carboxyvinyl)-D-glucosamine + Orthophosphate (R00660, EC 2.5.1.7). Catalysed by UDP-N-acetylglucosamine 1-carboxyvinyltransferase: Chro_4934.
* UDP-N-acetyl-3-(1-carboxyvinyl)-D-glucosamine => UDP-N-acetylmuramate. UDP-N-acetylmuramate + NAD+ <=> UDP-N-acetyl-3-(1-carboxyvinyl)-D-glucosamine + NADH + H+ (R03191, EC 1.3.1.98). Catalysed by UDP-N-acetylmuramate dehydrogenase: Chro_1548.
* UDP-N-acetylmuramate => UDP-N-acetylmuramoyl-L-alanine. ATP + UDP-N-acetylmuramate + L-Alanine <=> ADP + Orthophosphate + UDP-N-acetylmuramoyl-L-alanine (R03193, EC 6.3.2.8). Catalysed by UDP-N-acetylmuramate--alanine ligase: Chro_1549.
* UDP-N-acetylmuramoyl-L-alanine => UDP-N-acetylmuramoyl-L-alanyl-D-glutamate. ATP + UDP-N-acetylmuramoyl-L-alanine + D-Glutamate <=> ADP + Orthophosphate + UDP-N-acetylmuramoyl-L-alanyl-D-glutamate (R02783, EC 6.3.2.9). Catalysed by UDP-N-acetylmuramoylalanine--D-glutamate ligase: Chro_4920.
* UDP-N-acetylmuramoyl-L-alanyl-gamma-D-glutamyl-L-lysine + D-Alanyl-D-alanine => UDPMurNAc(oyl-L-Ala-D-gamma-Glu-L-Lys-D-Ala-D-Ala). ATP + UDP-N-acetylmuramoyl-L-alanyl-gamma-D-glutamyl-L-lysine + D-Alanyl-D-alanine <=> ADP + Orthophosphate + UDPMurNAc(oyl-L-Ala-D-gamma-Glu-L-Lys-D-Ala-D-Ala) (R04573, EC 6.3.2.10). Catalysed by UDP-N-acetylmuramoyl-tripeptide--D-alanyl-D-alanine ligase: Chro_2645.
* UDPMurNAc(oyl-L-Ala-D-gamma-Glu-L-Lys-D-Ala-D-Ala) + di-trans,poly-cis-Undecaprenyl phosphate => MurAc(oyl-L-Ala-D-gamma-Glu-L-Lys-D-Ala-D-Ala)-diphospho-undecaprenol. UDPMurNAc(oyl-L-Ala-D-gamma-Glu-L-Lys-D-Ala-D-Ala) + di-trans,poly-cis-Undecaprenyl phosphate <=> UMP + MurAc(oyl-L-Ala-D-gamma-Glu-L-Lys-D-Ala-D-Ala)-diphospho-undecaprenol (R05629, EC 2.7.8.13). Catalysed by phospho-N-acetylmuramoyl-pentapeptide-transferase: Chro_4156.
* MurAc(oyl-L-Ala-D-gamma-Glu-L-Lys-D-Ala-D-Ala)-diphospho-undecaprenol => Undecaprenyl-diphospho-N-acetylmuramoyl-(N-acetylglucosamine)-L-alanyl-gamma-D-glutamyl-L-lysyl-D-alanyl-D-alanine. MurAc(oyl-L-Ala-D-gamma-Glu-L-Lys-D-Ala-D-Ala)-diphospho-undecaprenol + UDP-N-acetyl-alpha-D-glucosamine <=> Undecaprenyl-diphospho-N-acetylmuramoyl-(N-acetylglucosamine)-L-alanyl-gamma-D-glutamyl-L-lysyl-D-alanyl-D-alanine + UDP (R05662, EC 2.4.1.227). Catalysed by UDP-N-acetylglucosamine--N-acetylmuramyl-(pentapeptide) pyrophosphoryl-undecaprenol N-acetylglucosamine transferase: Chro_2769.
* Undecaprenyl-diphospho-N-acetylmuramoyl-(N-acetylglucosamine)-L-alanyl-gamma-D-glutamyl-L-lysyl-D-alanyl-D-alanine => Undecaprenyl-diphospho-N-acetylmuramoyl-(N-acetylglucosamine)-L-alanyl-D-isoglutaminyl-L-lysyl-D-alanyl-D-alanine. ATP + Undecaprenyl-diphospho-N-acetylmuramoyl-(N-acetylglucosamine)-L-alanyl-gamma-D-glutamyl-L-lysyl-D-alanyl-D-alanine + Ammonia <=> ADP + Orthophosphate + Undecaprenyl-diphospho-N-acetylmuramoyl-(N-acetylglucosamine)-L-alanyl-D-isoglutaminyl-L-lysyl-D-alanyl-D-alanine (R05030, EC 6.3.5.13). Catalysed by lipid II isoglutaminyl synthase (glutamine-hydrolysing): Chro_5102; lipid II isoglutaminyl synthase (glutamine-hydrolysing): Chro_5104.
* UDP-N-acetylmuramoyl-L-alanyl-D-glutamate => UDP-N-acetylmuramoyl-L-alanyl-gamma-D-glutamyl-meso-2,6-diaminopimelate. ATP + UDP-N-acetylmuramoyl-L-alanyl-D-glutamate + meso-2,6-Diaminoheptanedioate <=> ADP + Orthophosphate + UDP-N-acetylmuramoyl-L-alanyl-gamma-D-glutamyl-meso-2,6-diaminopimelate (R02788, EC 6.3.2.13). Catalysed by UDP-N-acetylmuramoyl-L-alanyl-D-glutamate--2,6-diaminopimelate ligase: Chro_1866.
* UDP-N-acetylmuramoyl-L-alanyl-gamma-D-glutamyl-meso-2,6-diaminopimelate + D-Alanyl-D-alanine => UDP-N-acetylmuramoyl-L-alanyl-D-glutamyl-6-carboxy-L-lysyl-D-alanyl-D-alanine. ATP + UDP-N-acetylmuramoyl-L-alanyl-gamma-D-glutamyl-meso-2,6-diaminopimelate + D-Alanyl-D-alanine <=> ADP + Orthophosphate + UDP-N-acetylmuramoyl-L-alanyl-D-glutamyl-6-carboxy-L-lysyl-D-alanyl-D-alanine (R04617, EC 6.3.2.10). Catalysed by UDP-N-acetylmuramoyl-tripeptide--D-alanyl-D-alanine ligase: Chro_2645.
* UDP-N-acetylmuramoyl-L-alanyl-D-glutamyl-6-carboxy-L-lysyl-D-alanyl-D-alanine + di-trans,poly-cis-Undecaprenyl phosphate => Undecaprenyl-diphospho-N-acetylmuramoyl-L-alanyl-D-glutamyl-meso-2,6-diaminopimeloyl-D-alanyl-D-alanine. UDP-N-acetylmuramoyl-L-alanyl-D-glutamyl-6-carboxy-L-lysyl-D-alanyl-D-alanine + di-trans,poly-cis-Undecaprenyl phosphate <=> UMP + Undecaprenyl-diphospho-N-acetylmuramoyl-L-alanyl-D-glutamyl-meso-2,6-diaminopimeloyl-D-alanyl-D-alanine (R05630, EC 2.7.8.13). Catalysed by phospho-N-acetylmuramoyl-pentapeptide-transferase: Chro_4156.
* Undecaprenyl-diphospho-N-acetylmuramoyl-L-alanyl-D-glutamyl-meso-2,6-diaminopimeloyl-D-alanyl-D-alanine => Undecaprenyl-diphospho-N-acetylmuramoyl-(N-acetylglucosamine)-L-alanyl-D-glutamyl-meso-2,6-diaminopimeloyl-D-alanyl-D-alanine. Undecaprenyl-diphospho-N-acetylmuramoyl-L-alanyl-D-glutamyl-meso-2,6-diaminopimeloyl-D-alanyl-D-alanine + UDP-N-acetyl-alpha-D-glucosamine <=> Undecaprenyl-diphospho-N-acetylmuramoyl-(N-acetylglucosamine)-L-alanyl-D-glutamyl-meso-2,6-diaminopimeloyl-D-alanyl-D-alanine + UDP (R05032, EC 2.4.1.227). Catalysed by UDP-N-acetylglucosamine--N-acetylmuramyl-(pentapeptide) pyrophosphoryl-undecaprenol N-acetylglucosamine transferase: Chro_2769.
* UDP-N-acetyl-3-(1-carboxyvinyl)-D-glucosamine => UDP-N-acetylmuramate. UDP-N-acetylmuramate + NADP+ <=> UDP-N-acetyl-3-(1-carboxyvinyl)-D-glucosamine + NADPH + H+ (R03192, EC 1.3.1.98). Catalysed by UDP-N-acetylmuramate dehydrogenase: Chro_1548.
* D-Alanine <=> D-Alanyl-D-alanine. ATP + 2 D-Alanine <=> ADP + Orthophosphate + D-Alanyl-D-alanine (R01150, EC 6.3.2.4). Catalysed by D-alanine-D-alanine ligase: Chro_3546.
* trans,trans-Farnesyl diphosphate => di-trans,poly-cis-Undecaprenyl diphosphate. trans,trans-Farnesyl diphosphate + 8 Isopentenyl diphosphate <=> di-trans,poly-cis-Undecaprenyl diphosphate + 8 Diphosphate (R06447, EC 2.5.1.31). Catalysed by undecaprenyl diphosphate synthase: Chro_5466, Chro_1717.
* di-trans,poly-cis-Undecaprenyl diphosphate => di-trans,poly-cis-Undecaprenyl phosphate. di-trans,poly-cis-Undecaprenyl diphosphate + H2O <=> di-trans,poly-cis-Undecaprenyl phosphate + Orthophosphate (R05627, EC 3.6.1.27). Catalysed by undecaprenyl-diphosphatase: Chro_1662.

[Other genes on the map]
* Chro_0349: penicillin-binding protein, 1A family [K05366; EC 2.4.99.28, 3.4.16.4]
* Chro_1353: glycosyl transferase family 51 [K05367; EC 2.4.99.28]
* Chro_1357: peptidoglycan glycosyltransferase [K05515; EC 3.4.16.4]
* Chro_0050: penicillin-binding protein transpeptidase [K03587; EC 3.4.16.4]
* Chro_4782: D-alanyl-D-alaninecarboxypeptidase/D-alanyl-D-al anine-endopeptidase [K07259; EC 3.4.16.4, 3.4.21.-]
* Chro_1346: D-Ala-D-Ala carboxypeptidase [K07260; EC 3.4.17.14]

This pathway is Peptidoglycan biosynthesis - Chroococcidiopsis thermalis.
KEGG pathway cthe00550
Class: Metabolism > Glycan biosynthesis and metabolism
